Citrate cycle (TCA cycle) - Penicillium psychrofluorescens
KEGG pathway ppsf00020
Organism: Penicillium psychrofluorescens (Eukaryotes > Fungi > Ascomycetes > Eurotiomycetes)
Projected from a reference pathway through KEGG orthologs, so not all of it need apply to this organism.
Only part of this genome's gene assignments is listed here.
Class: Metabolism > Carbohydrate metabolism

Citrate cycle (TCA cycle, Krebs cycle) (module M00009, complete in this genome)
(1) Acetyl-CoA + Oxaloacetate <=> Citrate. Citrate + CoA <=> Acetyl-CoA + H2O + Oxaloacetate (R00351, EC 2.3.3.1). Catalysed by citrate synthase: PFLUO_LOCUS1338 (300786829), cit1 (300792568).
(2) Citrate <=> Isocitrate. Citrate <=> cis-Aconitate + H2O (R01325, EC 4.2.1.3). Catalysed by aconitate hydratase: acoA (300794975). Then: Isocitrate <=> cis-Aconitate + H2O (R01900, EC 4.2.1.3). Catalysed by aconitate hydratase: acoA. Alternatively: Citrate <=> Isocitrate (R01324, EC 4.2.1.3). Catalysed by aconitate hydratase: acoA.
(3) Isocitrate => 2-Oxoglutarate. Isocitrate + NADP+ <=> Oxalosuccinate + NADPH + H+ (R01899, EC 1.1.1.42). Catalysed by isocitrate dehydrogenase: PFLUO_LOCUS420 (300790009). Then: Oxalosuccinate <=> 2-Oxoglutarate + CO2 (R00268, EC 1.1.1.42). Catalysed by isocitrate dehydrogenase: PFLUO_LOCUS420. Alternatively: Isocitrate + NADP+ <=> 2-Oxoglutarate + CO2 + NADPH + H+ (R00267, EC 1.1.1.42). Catalysed by isocitrate dehydrogenase: PFLUO_LOCUS420. Alternatively: Isocitrate + NAD+ <=> 2-Oxoglutarate + CO2 + NADH + H+ (R00709, EC 1.1.1.41). Catalysed by isocitrate dehydrogenase (NAD+): PFLUO_LOCUS1957 (300787516), PFLUO_LOCUS5438 (300791383).
(4) 2-Oxoglutarate + Enzyme N6-(lipoyl)lysine => [Dihydrolipoyllysine-residue succinyltransferase] S-succinyldihydrolipoyllysine. 2-Oxoglutarate + Thiamin diphosphate <=> 3-Carboxy-1-hydroxypropyl-ThPP + CO2 (R00621, EC 1.2.4.2). Catalysed by 2-oxoglutarate dehydrogenase E1 component: kgd1 (300795239). Then: 3-Carboxy-1-hydroxypropyl-ThPP + Enzyme N6-(lipoyl)lysine <=> [Dihydrolipoyllysine-residue succinyltransferase] S-succinyldihydrolipoyllysine + Thiamin diphosphate (R03316, EC 1.2.4.2). Catalysed by 2-oxoglutarate dehydrogenase E1 component: kgd1. Alternatively: 2-Oxoglutarate + Enzyme N6-(lipoyl)lysine <=> [Dihydrolipoyllysine-residue succinyltransferase] S-succinyldihydrolipoyllysine + CO2 (R01700, EC 1.2.4.2). Catalysed by 2-oxoglutarate dehydrogenase E1 component: kgd1.
(5) [Dihydrolipoyllysine-residue succinyltransferase] S-succinyldihydrolipoyllysine <=> Succinyl-CoA + Enzyme N6-(dihydrolipoyl)lysine. Succinyl-CoA + Enzyme N6-(dihydrolipoyl)lysine <=> CoA + [Dihydrolipoyllysine-residue succinyltransferase] S-succinyldihydrolipoyllysine (R02570, EC 2.3.1.61). Catalysed by 2-oxoglutarate dehydrogenase E2 component (dihydrolipoamide succinyltransferase): PFLUO_LOCUS839 (300794662).
(6) Enzyme N6-(dihydrolipoyl)lysine <=> Enzyme N6-(lipoyl)lysine. Enzyme N6-(dihydrolipoyl)lysine + NAD+ <=> Enzyme N6-(lipoyl)lysine + NADH + H+ (R07618, EC 1.8.1.4). Catalysed by dihydrolipoyl dehydrogenase: PFLUO_LOCUS486 (300790741).
(7) Succinyl-CoA <=> Succinate. GTP + Succinate + CoA <=> GDP + Orthophosphate + Succinyl-CoA (R00432, EC 6.2.1.4). Catalysed by succinyl-CoA synthetase alpha subunit: PFLUO_LOCUS4908 (300790795), PFLUO_LOCUS6409 (300792462); succinyl-CoA synthetase beta subunit: PFLUO_LOCUS3606 (300789349), PFLUO_LOCUS7390 (300793552). Alternatively: ITP + Succinate + CoA <=> IDP + Orthophosphate + Succinyl-CoA (R00727, EC 6.2.1.4). Catalysed by succinyl-CoA synthetase alpha subunit: PFLUO_LOCUS4908, PFLUO_LOCUS6409; succinyl-CoA synthetase beta subunit: PFLUO_LOCUS3606, PFLUO_LOCUS7390.
(8) Succinate <=> Fumarate. Quinone + Succinate <=> Hydroquinone + Fumarate (R02164, EC 1.3.5.1). Catalysed by succinate dehydrogenase (ubiquinone) flavoprotein subunit: PFLUO_LOCUS300 (300788676); succinate dehydrogenase (ubiquinone) iron-sulfur subunit: sdh2 (300788215); succinate dehydrogenase (ubiquinone) cytochrome b560 subunit: PFLUO_LOCUS5637 (300791604); succinate dehydrogenase (ubiquinone) membrane anchor subunit: PFLUO_LOCUS1111 (300786578).
(9) Fumarate <=> (S)-Malate. (S)-Malate <=> Fumarate + H2O (R01082, EC 4.2.1.2). Catalysed by fumarate hydratase, class II: PFLUO_LOCUS3276 (300788982), PFLUO_LOCUS550 (300791452).
(10) (S)-Malate <=> Oxaloacetate. (S)-Malate + NAD+ <=> Oxaloacetate + NADH + H+ (R00342, EC 1.1.1.37). Catalysed by malate dehydrogenase: PFLUO_LOCUS3079 (300788763), PFLUO_LOCUS8335 (300794602).

Pyruvate oxidation, pyruvate => acetyl-CoA (module M00307, complete in this genome)
(1) Pyruvate + Thiamin diphosphate => 2-(alpha-Hydroxyethyl)thiamine diphosphate. Pyruvate + Thiamin diphosphate <=> 2-(alpha-Hydroxyethyl)thiamine diphosphate + CO2 (R00014, EC 1.2.4.1). Catalysed by pyruvate dehydrogenase E1 component subunit alpha: PFLUO_LOCUS2562 (300788189), PFLUO_LOCUS4654 (300790513); pyruvate dehydrogenase E1 component subunit beta: PFLUO_LOCUS863 (300794929).
(2) 2-(alpha-Hydroxyethyl)thiamine diphosphate + Enzyme N6-(lipoyl)lysine <=> [Dihydrolipoyllysine-residue acetyltransferase] S-acetyldihydrolipoyllysine + Thiamin diphosphate (R03270, EC 1.2.4.1). Catalysed by pyruvate dehydrogenase E1 component subunit alpha: PFLUO_LOCUS2562, PFLUO_LOCUS4654; pyruvate dehydrogenase E1 component subunit beta: PFLUO_LOCUS863.
(3) [Dihydrolipoyllysine-residue acetyltransferase] S-acetyldihydrolipoyllysine <=> Acetyl-CoA + Enzyme N6-(dihydrolipoyl)lysine. Acetyl-CoA + Enzyme N6-(dihydrolipoyl)lysine <=> CoA + [Dihydrolipoyllysine-residue acetyltransferase] S-acetyldihydrolipoyllysine (R02569, EC 2.3.1.12). Catalysed by pyruvate dehydrogenase E2 component (dihydrolipoyllysine-residue acetyltransferase): PFLUO_LOCUS8338 (300794605).
* Alternative to steps 1-3: Pyruvate => Acetyl-CoA. Pyruvate + CoA + NAD+ <=> Acetyl-CoA + CO2 + NADH + H+ (R00209, EC 1.2.1.104). Catalysed by pyruvate dehydrogenase E1 component subunit alpha: PFLUO_LOCUS2562, PFLUO_LOCUS4654; pyruvate dehydrogenase E1 component subunit beta: PFLUO_LOCUS863; dihydrolipoyl dehydrogenase: PFLUO_LOCUS486; pyruvate dehydrogenase E2 component (dihydrolipoyllysine-residue acetyltransferase): PFLUO_LOCUS8338.
(4) Enzyme N6-(dihydrolipoyl)lysine <=> Enzyme N6-(lipoyl)lysine. Reaction R07618 (PFLUO_LOCUS486), as in step 6 of module M00009.

Further reactions
* Acetyl-CoA + Oxaloacetate <=> Citrate. ATP + Citrate + CoA <=> ADP + Orthophosphate + Acetyl-CoA + Oxaloacetate (R00352, EC 2.3.3.8). Catalysed by ATP citrate (pro-S)-lyase: aclA (300793570), PFLUO_LOCUS7407 (300793571).
* Oxaloacetate => Phosphoenolpyruvate. ATP + Oxaloacetate <=> ADP + Phosphoenolpyruvate + CO2 (R00341, EC 4.1.1.49). Catalysed by phosphoenolpyruvate carboxykinase (ATP): acuF (300788636).
* Pyruvate => Oxaloacetate. ATP + Pyruvate + HCO3- <=> ADP + Orthophosphate + Oxaloacetate (R00344, EC 6.4.1.1). Catalysed by pyruvate carboxylase: PFLUO_LOCUS8058 (300794294).

Modules complete in this genome
* Citrate cycle, first carbon oxidation, oxaloacetate => 2-oxoglutarate (M00010)
* Citrate cycle, second carbon oxidation, 2-oxoglutarate => oxaloacetate (M00011)
* Gluconeogenesis, oxaloacetate => fructose-6P (M00003)
* Citrate cycle (TCA cycle, Krebs cycle) (M00009)
* Pyruvate oxidation, pyruvate => acetyl-CoA (M00307)
